Heparin biosynthesis in Ficedula albicollis

Class: Glycan metabolism. Proteins placed by automatic annotation (unreviewed entries).

Member: [heparan sulfate]-glucosamine N-sulfotransferase (EC 2.8.2.8). Genes: NDST1 (U3K019)
  alpha-D-glucosaminyl-[heparan sulfate](n) + 3'-phosphoadenylyl sulfate = N-sulfo-alpha-D-glucosaminyl-[heparan sulfate](n) + adenosine 3',5'-bisphosphate + 2 H(+) [RHEA:21980]
Other members. Genes: NDST4 (U3JEC8), NDST3 (U3JHE7), NDST2 (U3JX44)
